Acetyl-CoA biosynthesis in Trichoderma arundinaceum

Class: Metabolic intermediate biosynthesis. Proteins placed by automatic annotation (unreviewed entries).

Sub-pathway: acetyl-CoA from acetate
Step 1 of 2: acetate kinase (EC 2.7.2.1). Genes: TARUN_5926 (A0A395NJV2)
  acetate + ATP = acetyl phosphate + ADP [RHEA:11352]
